# Photosynthesis > photophosphorylation > photosystem I > PS-I complex

Organism: Erigeron canadensis
Source: MapMan bin assignment (PLAZA 5.0)

Photosynthesis > photophosphorylation > photosystem I > PS-I complex > apoprotein component PsaA (2):
- ECA054G0002
- ECA077G0005

Photosynthesis > photophosphorylation > photosystem I > PS-I complex > component PsaK (1):
- ECA236G4370

Photosynthesis > photophosphorylation > photosystem I > PS-I complex > component PsaL (2):
- ECA236G3288
- ECA247G0242

Photosynthesis > photophosphorylation > photosystem I > PS-I complex > component PsaN (1):
- ECA247G1960

Photosynthesis > photophosphorylation > photosystem I > PS-I complex > component PsaO (1):
ECA236G2734

Photosynthesis > photophosphorylation > photosystem I > PS-I complex > apoprotein component PsaB (2):
- ECA054G0002
- ECA077G0005

Photosynthesis > photophosphorylation > photosystem I > PS-I complex > component PsaD (1):
ECA246G4948

Photosynthesis > photophosphorylation > photosystem I > PS-I complex > component PsaE (2):
- ECA247G0853
- ECA236G1700

Photosynthesis > photophosphorylation > photosystem I > PS-I complex > component PsaF (1):
ECA234G0485

Photosynthesis > photophosphorylation > photosystem I > PS-I complex > component PsaG (1):
ECA246G4981

Photosynthesis > photophosphorylation > photosystem I > PS-I complex > component PsaH (2):
- ECA234G4669
- ECA247G2331

Identifier: 1.1.4.2
Parent bin: Photosynthesis > photophosphorylation > photosystem I
Child terms with annotated genes: Photosynthesis > photophosphorylation > photosystem I > PS-I complex > apoprotein component PsaA (2); Photosynthesis > photophosphorylation > photosystem I > PS-I complex > component PsaK (1); Photosynthesis > photophosphorylation > photosystem I > PS-I complex > component PsaL (2); Photosynthesis > photophosphorylation > photosystem I > PS-I complex > component PsaN (1); Photosynthesis > photophosphorylation > photosystem I > PS-I complex > component PsaO (1); Photosynthesis > photophosphorylation > photosystem I > PS-I complex > apoprotein component PsaB (2); Photosynthesis > photophosphorylation > photosystem I > PS-I complex > component PsaD (1); Photosynthesis > photophosphorylation > photosystem I > PS-I complex > component PsaE (2); Photosynthesis > photophosphorylation > photosystem I > PS-I complex > component PsaF (1); Photosynthesis > photophosphorylation > photosystem I > PS-I complex > component PsaG (1); Photosynthesis > photophosphorylation > photosystem I > PS-I complex > component PsaH (2)
